Phospholipid metabolism in Anopheles sinensis

Class: Lipid metabolism. Proteins placed by automatic annotation (unreviewed entries).

Other members. Genes: ASIC002968 (A0A084VDE2), ASIC002969 (A0A084VDE3), ASIC008214 (A0A084VS39)
